Organism: Verticillium longisporum. Proteins placed by automatic annotation (unreviewed entries).

Member: sphingolipid 4-desaturase (EC 1.14.19.17). Genes: BN1708_007781 (A0A0G4MW71)
  an N-acylsphinganine + 2 Fe(II)-[cytochrome b5] + O2 + 2 H(+) = an N-acylsphing-4-enine + 2 Fe(III)-[cytochrome b5] + 2 H2O [RHEA:46544]
Other members. Genes: BN1708_004777 (A0A0G4M4G4), BN1708_007237 (A0A0G4MS60), BN1708_015833 (A0A0G4MY10), BN1708_015660 (A0A0G4NC93)

Pathway: sphingolipid metabolism (lipid metabolism) in Verticillium longisporum.
